A KEGG organism pathway
Organism: Nematolebias whitei (Rio pearlfish) (Eukaryotes > Animals > Fishes > other Teleostei)
Projected from a reference pathway through KEGG orthologs, so not all of it need apply to this organism.

Interactions and regulation (reference wiring, genes placed by orthology)
  col1a1b group (col1a1b, col1a2, col2a1b, col2a1a, col4a3, col4a1, col4a2, col4a5, col4a6, col6a4a, col6a2, col6a1, col9a3, col9a1b, col9a1c, col9a2, 119421425 [COL1A], 119414226 [COL4A], 119415127 [COL4A], 119419094 [COL6A], 119419790 [COL6A], 119422529 [COL9A]) activates the complex of 119415250 [ITGB1] + itga1.
  lamc1 group (lamc1, lamb1b, lama2, lama4, lamb2, lamb2l, lamb4, 119428567 [LAMB1], 119415068 [LAMA3_5], 119411629 [LAMB3]) activates the complex of 119415250 [ITGB1] + itga1.
  col1a1b group activates the complex of itga2.2 + 119415250 [ITGB1].
  lamc1 group activates the complex of itga2.2 + 119415250 [ITGB1].
  fn1a activates the complex of itga8 + 119415250 [ITGB1].
  vtna/vtnb activates the complex of itga8 + 119415250 [ITGB1].
  119424733 [TN] activates the complex of itga8 + 119415250 [ITGB1].
  The complex of npnta/119417270 [NPNT] + frem1b/frem2b/frem2a + fras1 activates the complex of itga8 + 119415250 [ITGB1].
  vtna/vtnb activates the complex of itgav + 119421897 [ITGB3]/119423638 [ITGB3].
  fn1a activates the complex of itgav + 119421897 [ITGB3]/119423638 [ITGB3].
  vwf activates the complex of itgav + 119421897 [ITGB3]/119423638 [ITGB3].
  col1a1b group activates 119416004 [CD44].
  119416004 [CD44] is linked to Hyaluronic acid via Hyaluronic acid.
  fn1a activates 119416004 [CD44].
  lamc1 group activates 119416004 [CD44].
  col1a1b group activates sdc4/119418277 [SDC4].
  fn1a activates sdc4/119418277 [SDC4].
  chad activates the complex of itga2.2 + 119415250 [ITGB1].
  lamc1 group activates the complex of itga3b/119421280 [ITGA3] + 119415250 [ITGB1].
  reln activates the complex of itga3b/119421280 [ITGA3] + 119415250 [ITGB1].
  thbs1b group (thbs1b, thbs3a, thbs4a, thbs2a, thbs4b, 119427410 [THBS1], 119423522 [THBS2S], 119430598 [THBS2S]) activates the complex of itga3b/119421280 [ITGA3] + 119415250 [ITGB1].
  col1a1b group activates the complex of itga3b/119421280 [ITGA3] + 119415250 [ITGB1].
  119424733 [TN] activates the complex of itga9 + 119415250 [ITGB1].
  col1a1b group activates the complex of itga9 + 119415250 [ITGB1].
  lamc1 group activates the complex of itga9 + 119415250 [ITGB1].
  119424733 [TN] activates the complex of itgav + 119421897 [ITGB3]/119423638 [ITGB3].
  thbs1b group activates the complex of itgav + 119421897 [ITGB3]/119423638 [ITGB3].
  vtna/vtnb activates 119421897 [ITGB3]/119423638 [ITGB3].
  fn1a activates 119421897 [ITGB3]/119423638 [ITGB3].
  vwf activates 119421897 [ITGB3]/119423638 [ITGB3].
  thbs1b group activates 119421897 [ITGB3]/119423638 [ITGB3].
  thbs1b group activates sdc4/119418277 [SDC4].
  119424733 [TN] activates sdc4/119418277 [SDC4].
  fn1a activates the complex of itga3b/119421280 [ITGA3] + 119415250 [ITGB1].
  fn1a activates the complex of itga4 + 119415250 [ITGB1].
  col1a1b group activates the complex of itga10 + 119415250 [ITGB1].
  col1a1b group activates the complex of itga11a + 119415250 [ITGB1].
  fn1a activates the complex of itgav + 119415250 [ITGB1].
  vtna/vtnb activates the complex of itgav + itgb5.
  fn1a activates the complex of itgb6 + itgav.
  thbs1b group activates cd36.
  vwf activates the complex of gp9 + gp1bb + 119430809 [GP5].
  fn1a activates the complex of itga5 + 119415250 [ITGB1].
  lamc1 group activates the complex of itga6a/119415152 [ITGA6] + 119415250 [ITGB1].
  vtna/vtnb activates the complex of itgav + 119415250 [ITGB1].
  119424733 [TN] activates the complex of itgb6 + itgav.
  col1a1b group activates the complex of itgb8 + itgav.
  fn1a activates the complex of itgb8 + itgav.
  lamc1 group activates the complex of itgb8 + itgav.
  lamc1 group activates dag1/119416875 [DAG1].
  119417727 [AGRN] activates dag1/119416875 [DAG1].
  hspg2 activates dag1/119416875 [DAG1].
  lamc1 group activates the complex of itga7 + 119415250 [ITGB1].
  fn1a activates itga4.
  vtna/vtnb activates the complex of itgb8 + itgav.
  lamc1 group activates the complex of itgb4 + itga6a/119415152 [ITGA6].
  hmmr is linked to Hyaluronic acid via Hyaluronic acid.

Genes
  vwf (119416426): von Willebrand factor [K03900]
  thbs3a (119409844): thrombospondin-3a isoform X1 [K04659]
  thbs4a (119413418): thrombospondin-4a [K04659]
  thbs2a (119417924): thrombospondin-2 [K04659]
  119423522: thrombospondin-2-like [K04659]
  thbs4b (119424945): thrombospondin-4-B [K04659]
  119430598: cartilage oligomeric matrix protein [K04659]
  lamc1 (119415273): laminin, gamma 1 [K05635]
  lamb1b (119428076): laminin, beta 1 [K05636]
  119428567: laminin, beta 1 [K05636]
  lama2 (119418596): laminin, alpha 1/2 [K05637]
  fn1a (119419532): fibronectin 1a [K05717]
  119415250: integrin beta-1 [K05719]
  119421425: collagen type I alpha [K06236]
  col1a1b (119424068): collagen type I alpha [K06236]
  col1a2 (119425425): collagen type I alpha [K06236]
  col4a3 (119410990): collagen alpha-1(I) chain [K06237]
  119414226: collagen alpha-4(IV) chain-like [K06237]
  119415127: collagen alpha-5(IV) chain-like [K06237]
  col4a1 (119418891): collagen alpha-1(IV) chain [K06237]
  col4a2 (119418892): collagen alpha-2(IV) chain [K06237]
  col4a5 (119420994): collagen alpha-5(IV) chain [K06237]
  col4a6 (119421006): collagen alpha-5(IV) chain [K06237]
  col6a4a (119409601): collagen alpha-6(VI) chain [K06238]
  col6a2 (119414882): collagen alpha-2(VI) chain [K06238]
  col6a1 (119414956): collagen alpha-1(VI) chain [K06238]
  119419094: collagen alpha-2(VI) chain-like [K06238]
  119419790: collagen alpha-3(VI) chain [K06238]
  119415068: laminin, alpha 3/5 [K06240]
  lama4 (119418435): laminin, alpha 4 [K06241]
  lamb2 (119417747): laminin, beta 2 [K06243]
  lamb2l (119417748): laminin, beta 2 [K06243]
  119411629: laminin, beta 3 [K06244]
  lamb4 (119428569): laminin, beta 4 [K06245]
  chad (119424194): chondroadherin [K06248]
  reln (119416378): reelin [K06249; EC 3.4.21.-]
  vtna (119410586): vitronectin a isoform X1 [K06251]
  vtnb (119419964): vitronectin b [K06251]
  119424733: tenascin [K06252]
  119417727: agrin [K06254]
  hspg2 (119417454): basement membrane-specific heparan sulfate proteoglycan core protein [K06255]
  119416004: uncharacterized protein LOC119416004 [K06256]
  cd36 (119428249): platelet glycoprotein 4 [K06259]
  119430809: chaoptin [K06260]
  gp1bb (119413243): platelet glycoprotein Ib beta chain [K06262]
  gp9 (119416783): glycoprotein IX (platelet) [K06263]
  dag1 (119412887): dystroglycan 1 [K06265]
  119416875: dystroglycan 1 [K06265]
  hmmr (119408286): hyaluronan mediated motility receptor [K06267]
  itga1 (119424496): integrin alpha-1 [K06480]
  itga2.2 (119413881): integrin alpha-2 [K06481]
  119421280: integrin alpha-3-like [K06482]
  itga3b (119423401): integrin alpha-3b [K06482]
  itga4 (119419385): integrin alpha-4 [K06483]
  itga5 (119416620): integrin alpha-5 [K06484]
  119415152: integrin alpha-6 [K06485]
  itga6a (119418863): integrin alpha-6 [K06485]
  itgav (119419410): integrin alpha-V [K06487]
  119421897: integrin beta-3 [K06493]
  119423638: integrin beta-3 [K06493]
  itgb4 (119424132): integrin beta-4 [K06525]
  itga7 (119412409): integrin alpha-7 [K06583]
  itga8 (119409762): integrin alpha 8 [K06584]
  itga9 (119411457): integrin alpha 9 [K06585]
  itga10 (119409730): integrin alpha 10 [K06586]
  itga11a (119424084): integrin alpha 11 [K06587]
  itgb5 (119419459): integrin beta 5 [K06588]
  itgb6 (119425578): integrin beta-6 [K06589]
  itgb8 (119426054): integrin beta-8 [K06591]
  119417270: nephronectin [K06824]
  npnta (119430750): nephronectin [K06824]
  col9a3 (119417517): collagen type IX alpha [K08131]
  col9a1b (119418011): collagen type IX alpha [K08131]
  119422529: collagen type IX alpha [K08131]
  col9a1c (119425251): collagen type IX alpha [K08131]
  col9a2 (119425332): collagen type IX alpha [K08131]
  sdc4 (119412036): syndecan 4 [K16338]
  119418277: syndecan 4 [K16338]
  thbs1b (119418329): thrombospondin 1 [K16857]
  119427410: thrombospondin 1 [K16857]
  col2a1b (119412780): collagen type II alpha [K19719]
  col2a1a (119417526): collagen type II alpha [K19719]
  fras1 (119412998): extracelluar matrix protein FRAS1 [K23379]
  frem1b (119407607): FRAS1-related extracelluar matrix protein 1/2 [K23380]
  frem2b (119410716): FRAS1-related extracelluar matrix protein 1/2 [K23380]
  frem2a (119420543): FRAS1-related extracelluar matrix protein 1/2 [K23380]

The pathway described above: ECM-receptor interaction - Nematolebias whitei (Rio pearlfish)
KEGG pathway nwh04512
Class: Environmental Information Processing > Signaling molecules and interaction
